Glyoxylate and dicarboxylate metabolism in Nocardiopsis sinuspersici UTMC102
Subsystem of EMBL GEMs Nocardiopsis sinuspersici UTMC102, a genome-scale metabolic model of Nocardiopsis sinuspersici UTMC102. It holds 3 reactions and 9 genes.
The model file names no subsystems; reactions are grouped by the subsystem or pathway that their identifiers have in BiGG, VMH, KEGG or MetaCyc, so a group may be only a fragment of its pathway.

reaction | equation | compartment | EC | gene rule | PMID
GLYCTO1: Glycolate oxidase | Glycolate + O2 -> Glyoxylate + Hydrogen peroxide | cytosol | 1.1.3.15 | WP_077690361.1 or WP_077693339.1 or (WP_077689327.1 and WP_077689328.1 and WP_077693380.1) | -
GLXO1: Glyoxylate oxidase | Glyoxylate + H2O + Nicotinamide adenine dinucleotide -> 2 H+ + Nicotinamide adenine dinucleotide - reduced + Oxalate | cytosol | - | WP_077691230.1 or WP_077692978.1 or WP_077693335.1 | -
GLYO1: Glycine oxidase | Glycine + H2O + O2 -> Glyoxylate + Hydrogen peroxide + Ammonium | cytosol | 1.4.3.19, 1.4.3.3 | WP_077693502.1 | -

Genes: WP_077691230.1, WP_077692978.1, WP_077693335.1, WP_077690361.1, WP_077693339.1, WP_077689327.1, WP_077689328.1, WP_077693380.1, WP_077693502.1